Chorismate biosynthesis in Flavobacterium album

Class: Metabolic intermediate biosynthesis. Proteins placed by automatic annotation (unreviewed entries).

Sub-pathway: chorismate from D-erythrose 4-phosphate and phosphoenolpyruvate
Step 3 of 7: 3-dehydroquinate dehydratase (EC 4.2.1.10). Genes: aroQ (HYN59_00395, A0A2S1QTF8)
  3-dehydroquinate = 3-dehydroshikimate + H2O [RHEA:21096]
Step 5 of 7: shikimate kinase (EC 2.7.1.71). Genes: aroK (HYN59_17580, A0A2S1R2Q1)
  shikimate + ATP = 3-phosphoshikimate + ADP + H(+) [RHEA:13121]
Step 6 of 7: 3-phosphoshikimate 1-carboxyvinyltransferase (EC 2.5.1.19). Genes: aroA (HYN59_07720, A0A2S1QXF0)
  3-phosphoshikimate + phosphoenolpyruvate = 5-O-(1-carboxyvinyl)-3-phosphoshikimate + phosphate [RHEA:21256]
Step 7 of 7: chorismate synthase (EC 4.2.3.5). Genes: aroC (HYN59_12450, A0A2S1QZL3)
  5-O-(1-carboxyvinyl)-3-phosphoshikimate = chorismate + phosphate [RHEA:21020]
